Reactions with no subsystem in Penicillium vulpinum (part 4 of 5)
Subsystem of Pvulpinum (Penicillium-GEMs), a genome-scale metabolic model of Penicillium vulpinum. It holds 981 reactions and 696 genes.

reaction | equation | compartment | EC | gene rule | PMID
no name ENZRXN-15058 | molybdopterin + ATP + H+ => diphosphate + molybdopterin adenine dinucleotide | CCO-CYTOSOL | - | PENSP8T00000008345 | -
no name _1.13.11.28-RXN | oxygen + 2,3-dihydroxybenzoate => 2-carboxy-cis,cis-muconate + 2 H+ | CCO-CYTOSOL | - | PENSP8T00000010124 | -
no name ENZRXN0-3781 | a uridine13 in tRNA => a pseudouridine13 in tRNA | CCO-CYTOSOL | - | PENSP8T00000006223 | -
L-cysteine:tRNA(Cys) ligase (AMP-forming) | transfer RNA + L-cysteine + ATP => an L-cysteinyl-[tRNAcys] + AMP + diphosphate | CCO-CYTOSOL | - | PENSP8T00000004897 | -
no name ENZRXN0-2001 | H2O + a carboxylic ester => a carboxylate + an alcohol + H+ | CCO-CYTOSOL | - | PENSP8T00000005270 or PENSP8T00000008293 or PENSP8T00000009660 | -
no name ENZRXN0-7922 | D-ribulose 5-phosphate + NADH + H+ => NAD+ + H2O + 1-deoxy-D-xylulose 5-phosphate | CCO-CYTOSOL | - | PENSP8T00000008854 | -
no name ENZRXN-18497 | ATP + a [protein]-N6-D-erythrulosyl-L-lysine <=> H+ + a [protein]-N6-(O3)-phospho-D-erythrulosyl-L-lysine + ADP | CCO-CYTOSOL | - | PENSP8T00000000783 | -
chitin amidohydrolase | H2O + chitin => chitosan + acetate | CCO-EXTRACELLULAR | - | PENSP8T00000003953 | -
chitosan N-acetylglucosaminohydrolase | H2O + chitosan => D-glucosamine | CCO-EXTRACELLULAR | - | PENSP8T00000001937 | -
no name ENZRXN-19297 | H2O + an L-Cysteine desulfurase with N-terminal prosequence => an [L-cysteine desulfurase] + a peptide | CCO-CYTOSOL | - | PENSP8T00000003778 | -
D-xylose xylohydrolase | H2O + xylan => D-xylopyranose | CCO-EXTRACELLULAR | - | PENSP8T00000009649 | -
1,4-alpha-glucan branching enzyme | an alpha-D-glucosyl-[glycogenin] => a + a glycogen | CCO-CYTOSOL | - | PENSP8T00000003755 | -
alpha-amylase | H2O + a glycogen => alpha-D-glucopyranose | CCO-CYTOSOL | - | PENSP8T00000007257 | -
no name _2.1.1.136-RXN | 2,4,6-trichlorophenol + S-adenosyl-L-methionine => trichloroanisole + S-adenosyl-L-homocysteine | CCO-CYTOSOL | - | PENSP8T00000003168 or PENSP8T00000004210 | -
aldehyde reductase | NADPH + no name D-arabinofuranose => NADP+ + D-arabitol | CCO-CYTOSOL | - | PENSP8T00000007631 | -
no name QOR-ENZRXN | H+ + NADPH + 2 a quinone => 2 a semiquinone + NADP+ | CCO-CYTOSOL | - | PENSP8T00000002958 | -
no name ENZRXN-21425 | H2O + scopolin => scopoletin + D-glucopyranose | CCO-CYTOSOL | - | PENSP8T00000004069 or PENSP8T00000005966 | -
no name ENZRXN-24358 | 20 H+ + 7 (R)-methylmalonyl-CoA + 14 NADPH + palmitoyl adenylate + (hydroxy)phthioceranic acid synthase <=> C37-phthioceranyl-[(hydroxy)phthioceranic acid synthase] + AMP + 7 H2O + 7 CoA + 7 CO2 + 14 NADP+ | CCO-CYTOSOL | - | PENSP8T00000009569 | -
no name ENZRXN66-5097 | a [protein]-L-serine + ATP <=> a protein L-serine phosphate + H+ + ADP | CCO-CYTOSOL | - | PENSP8T00000002422 or PENSP8T00000009830 | -
no name ENZRXN-7442 | UDP-alpha-D-glucose + a dolichyl phosphate => a dolichyl beta-D-glucosyl phosphate + UDP | CCO-CYTOSOL | - | PENSP8T00000003619 | -
ATP:D-fructose 6-phosphotransferase | ATP + keto-D-fructose => ADP + beta-D-fructofuranose 6-phosphate | CCO-CYTOSOL | - | PENSP8T00000007222 | -
no name ENZRXN-841 | carbamoyl phosphate + L-ornithine <=> L-citrulline + H+ + phosphate | CCO-MIT-LUM | - | PENSP8T00000007129 | -
no name ENZRXN-12493 | (2E,6E)-farnesyl diphosphate + a [protein]-L-cysteine <=> a [protein] S-farnesyl-L-cysteine + diphosphate | CCO-CYTOSOL | - | (PENSP8T00000007233) and (PENSP8T00000006883) | -
no name ENZRXN-23134 | 4,4'-dihydroxy-3,3'-dimethoxystilbene + oxygen => 2 vanillin | CCO-CYTOSOL | - | PENSP8T00000002926 or PENSP8T00000003476 | -
no name ENZRXN-13394 | NAD+ + H2O => 2 H+ + beta-nicotinamide D-ribonucleotide + AMP | CCO-CYTOSOL | - | PENSP8T00000010228 | -
no name ENZRXN-24459 | palmitoyl adenylate + 8 (R)-methylmalonyl-CoA + 22 H+ + 15 NADPH + (hydroxy)phthioceranic acid synthase <=> C40-hydroxyphthioceranyl-[(hydroxy)phthioceranic acid synthase] + 7 H2O + AMP + 15 NADP+ + 8 CO2 + 8 CoA | CCO-CYTOSOL | - | PENSP8T00000009569 | -
no name ENZRXN-7428 | alpha-D-Man-(1rarr2)-alpha-D-Man-(1rarr2)-alpha-D-Man-(1rarr3)-[alpha-D-Man-(1rarr6)]-beta-D-Man-(1rarr4)-beta-D-GlcNAc-(1rarr4)-alpha-D-GlcNAc-diphosphodolichol + a dolichyl beta-D-mannosyl phosphate => a dolichyl phosphate + alpha-D-Man-(1rarr2)-alpha-D-Man-(1rarr2)-alpha-D-Man-(1rarr3)-[alpha-D-Man-(1rarr3)-alpha-D-Man-(1rarr6)]-beta-D-Man-(1rarr4)-beta-D-GlcNAc-(1rarr4)-alpha-D-GlcNAc-diphosphodolichol + H+ | CCO-RGH-ER-LUM | - | PENSP8T00000001891 | -
no name ENZRXN-7429 | a dolichyl beta-D-mannosyl phosphate + alpha-D-Man-(1rarr2)-alpha-D-Man-(1rarr2)-alpha-D-Man-(1rarr3)-[alpha-D-Man-(1rarr3)-alpha-D-Man-(1rarr6)]-beta-D-Man-(1rarr4)-beta-D-GlcNAc-(1rarr4)-alpha-D-GlcNAc-diphosphodolichol => a dolichyl phosphate + alpha-D-Man-(1rarr2)-alpha-D-Man-(1rarr2)-alpha-D-Man-(1rarr3)-[alpha-D-Man-(1rarr2)-alpha-D-Man-(1rarr3)-alpha-D-Man-(1rarr6)]-beta-D-Man-(1rarr4)-beta-D-GlcNAc-(1rarr4)-alpha-D-GlcNAc-diphosphodolichol + H+ | CCO-RGH-ER-LUM | - | PENSP8T00000006581 | -
no name ENZRXN-7430 | a dolichyl beta-D-mannosyl phosphate + alpha-D-Man-(1rarr2)-alpha-D-Man-(1rarr2)-alpha-D-Man-(1rarr3)-[alpha-D-Man-(1rarr2)-alpha-D-Man-(1rarr3)-alpha-D-Man-(1rarr6)]-beta-D-Man-(1rarr4)-beta-D-GlcNAc-(1rarr4)-alpha-D-GlcNAc-diphosphodolichol => H+ + alpha-D-Man-a-(1rarr2)-alpha-D-Man-(1rarr2)-alpha-D-Man-(1rarr3)-[alpha-D-Man-(1rarr2)-alpha-D-Man-(1rarr3)-[alpha-D-Man-(1rarr6)]-alpha-D-Man-(1rarr6)]-beta-D-Man-(1rarr4)-beta-D-GlcNAc-(1rarr4)-alpha-D-GlcNAc-diphosphodolichol + a dolichyl phosphate | CCO-RGH-ER-LUM | - | PENSP8T00000008251 | -
no name ENZRXN-13170 | a dolichyl beta-D-mannosyl phosphate + alpha-D-Man-a-(1rarr2)-alpha-D-Man-(1rarr2)-alpha-D-Man-(1rarr3)-[alpha-D-Man-(1rarr2)-alpha-D-Man-(1rarr3)-[alpha-D-Man-(1rarr6)]-alpha-D-Man-(1rarr6)]-beta-D-Man-(1rarr4)-beta-D-GlcNAc-(1rarr4)-alpha-D-GlcNAc-diphosphodolichol => a dolichyl phosphate + alpha-D-Man-(1rarr2)-alpha-D-Man-(1rarr2)-alpha-D-Man-(1rarr3)-[alpha-D-Man-(1rarr2)-alpha-D-Man-(1rarr3)-[alpha-D-Man-(1rarr2)-alpha-D-Man-(1rarr6)]-alpha-D-Man-(1rarr6)]-beta-D-Man-(1rarr4)-beta-D-GlcNAc-(1rarr4)-alpha-D-GlcNAc-diphosphodolichol + H+ | CCO-RGH-ER-LUM | - | PENSP8T00000006581 | -
no name ENZRXN-7431 | a dolichyl beta-D-glucosyl phosphate + alpha-D-Man-(1rarr2)-alpha-D-Man-(1rarr2)-alpha-D-Man-(1rarr3)-[alpha-D-Man-(1rarr2)-alpha-D-Man-(1rarr3)-[alpha-D-Man-(1rarr2)-alpha-D-Man-(1rarr6)]-alpha-D-Man-(1rarr6)]-beta-D-Man-(1rarr4)-beta-D-GlcNAc-(1rarr4)-alpha-D-GlcNAc-diphosphodolichol => alpha-D-Glc-(1rarr3)-alpha-D-Man-(1rarr2)-alpha-D-Man-(1rarr2)-alpha-D-Man-(1rarr3)-[alpha-D-Man-(1rarr2)-alpha-D-Man-(1rarr3)-[alpha-D-Man-(1rarr2)-alpha-D-Man-(1rarr6)]-alpha-D-Man-(1rarr6)]-beta-D-Man-(1rarr4)-beta-D-GlcNAc-(1rarr4)-alpha-D-GlcNAc-diphosphodolichol + H+ + a dolichyl phosphate | CCO-RGH-ER-LUM | - | PENSP8T00000002950 | -
dolichyl-P-Glc:Glc1Man2GlcNAc2-PPdolichol alpha-1,3-glucosyltransferase | a dolichyl beta-D-glucosyl phosphate + alpha-D-Glc-(1rarr3)-alpha-D-Man-(1rarr2)-alpha-D-Man-(1rarr2)-alpha-D-Man-(1rarr3)-[alpha-D-Man-(1rarr2)-alpha-D-Man-(1rarr3)-[alpha-D-Man-(1rarr2)-alpha-D-Man-(1rarr6)]-alpha-D-Man-(1rarr6)]-beta-D-Man-(1rarr4)-beta-D-GlcNAc-(1rarr4)-alpha-D-GlcNAc-diphosphodolichol => H+ + alpha-D-Glc-(1rarr3)-alpha-D-Glc-(1rarr3)-alpha-D-Man-(1rarr2)-alpha-D-Man-(1rarr2)-alpha-D-Man-(1rarr3)-[alpha-D-Man-(1rarr2)-alpha-D-Man-(1rarr3)-[alpha-D-Man-(1rarr2)-alpha-D-Man-(1rarr6)]-alpha-D-Man-(1rarr6)]-beta-D-Man-(1rarr4)-beta-D-GlcNAc-(1rarr4)-alpha-D-GlcNAc-diphosphodolichol + a dolichyl phosphate | CCO-RGH-ER-LUM | - | PENSP8T00000005740 | -
no name ENZRXN-7433 | alpha-D-Glc-(1rarr3)-alpha-D-Glc-(1rarr3)-alpha-D-Man-(1rarr2)-alpha-D-Man-(1rarr2)-alpha-D-Man-(1rarr3)-[alpha-D-Man-(1rarr2)-alpha-D-Man-(1rarr3)-[alpha-D-Man-(1rarr2)-alpha-D-Man-(1rarr6)]-alpha-D-Man-(1rarr6)]-beta-D-Man-(1rarr4)-beta-D-GlcNAc-(1rarr4)-alpha-D-GlcNAc-diphosphodolichol + a dolichyl beta-D-glucosyl phosphate => alpha-D-Glc-(1rarr2)-alpha-D-Glc-(1rarr3)-alpha-D-Glc-(1rarr3)-alpha-D-Man-(1rarr2)-alpha-D-Man-(1rarr2)-alpha-D-Man-(1rarr3)-[alpha-D-Man-(1rarr2)-alpha-D-Man-(1rarr3)-[alpha-D-Man-(1rarr2)-alpha-D-Man-(1rarr6)]-alpha-D-Man-(1rarr6)]-beta-D-Man-(1rarr4)-beta-D-GlcNAc-(1rarr4)-alpha-D-GlcNAc-diphosphodolichol + a dolichyl phosphate + H+ | CCO-RGH-ER-LUM | - | PENSP8T00000006787 | -
5-methyltetrahydrofolate:NADP+ oxidoreductase | a 5,10-methylene-tetrahydrofolate + NADPH => NADP+ + an N5-methyl-tetrahydrofolate | CCO-MIT-LUM | - | PENSP8T00000006201 | -
no name ENZRXN0-2922 | a guanine46 in tRNA + S-adenosyl-L-methionine => an N7-methylguanine46 in tRNA + S-adenosyl-L-homocysteine | CCO-CYTOSOL | - | PENSP8T00000007768 | -
no name RXN-15419 | L-tyrosine + dimethylallyl diphosphate <=> diphosphate + 4-O-dimethylallyl-L-tyrosine | CCO-CYTOSOL | - | PENSP8T00000009501 | -
no name ENZRXN-24995 | a 5'-phospho-ribonucleoside-[RNA] + an [RNA]-3'-hydroxyl + ATP => a ribonucleic acid + AMP + diphosphate | CCO-CYTOSOL | - | PENSP8T00000000446 | -
Aliphatic-amine oxidase | an aliphatic amine + H2O + oxygen => hydrogen peroxide + ammonium + an aldehyde | CCO-CYTOSOL | - | PENSP8T00000000195 | -
no name RXN-16761 | a [protein]-L-asparagine + dolichyl diphosphooligosaccharide <=> a [glycoprotein]-L-asparagine-[oligosaccharide] + a dolichyl diphosphate + H+ | CCO-RGH-ER-LUM | - | PENSP8T00000001280 | -
no name ENZRXN0-7653 | dUMP + H2O => phosphate + 2'-deoxyuridine | CCO-CYTOSOL | - | PENSP8T00000003885 or PENSP8T00000008421 | -
no name ENZRXN-12522 | an [apo BCAA dehydrogenase E2 protein] N6-lipoyl-L-lysine + H+ + 3-methyl-2-oxobutanoate => CO2 + an [apo BCAA dehydrogenase E2 protein] N6-S-[2-methylpropanoyl]dihydrolipoyl-L-lysine | CCO-CYTOSOL | - | (PENSP8T00000007022) and (PENSP8T00000005927) | -
(S)-lactate:ferricytochrome-c 2-oxidoreductase | (S)-lactate + 2 an oxidized c-type cytochrome => pyruvate + 2 a reduced c-type cytochrome | CCO-MIT-LUM | - | PENSP8T00000001043 | -
no name ENZRXNQT-5744 | a beta-D glucoside + H2O => D-glucopyranose + a non glucosylated D-glucose acceptor | CCO-CYTOSOL | - | PENSP8T00000004421 or PENSP8T00000006544 or PENSP8T00000008598 or PENSP8T00000009828 or PENSP8T00000010321 | -
phenoxyacetate:CoA ligase | ATP + phenoxyacetate + CoA => phenoxyacetyl-CoA + diphosphate + AMP | CCO-PERI-BAC | - | PENSP8T00000002595 | -
chitin amidohydrolase | chitin + H2O => acetate + chitosan | CCO-CYTOSOL | - | PENSP8T00000003953 | -
no name _3.1.26.11-RXN | a tRNA precursor + H2O => a single-stranded oligoribonucleotide + mature tRNA | CCO-CYTOSOL | - | PENSP8T00000008890 | -
no name ENZRXN0-7211 | protoporphyrin IX + Fe+2 mit => 2 H+ + PROTOHEME_CCO-MIT-LUM no name | CCO-MIT-LUM | - | - | -
no name | PROTOHEME_CCO-MIT-LUM no name => heme o | CCO-MIT-LUM | - | - | -
cytochrome oxidase assembly factor COX15 | heme o => CPD-13734_CCO-MIT-LUM no name | CCO-MIT-LUM | - | - | -
acyl-CoA dehydrogenase | octanoyl-CoA + FAD => FADH2 + trans-oct-2-enoyl-CoA | CCO-MIT-LUM | - | PENSP8T00000005485 or PENSP8T00000007504 or PENSP8T00000008449 | -
NADPH:oxygen oxidoreductase | NADPH + oxygen => hydrogen peroxide + NADP+ | CCO-CYTOSOL | - | PENSP8T00000006909 | -
no name ENZRXN-19342 | a uridine55 in tRNA => a pseudouridine55 in tRNA | CCO-CYTOSOL | - | PENSP8T00000002970 or PENSP8T00000006891 | -
no name RXN-13327 | S-adenosyl-L-methionine + an 18S rRNA pseudouridine1191 => an 18S rRNA N1-methylpseudouridine1191 + S-adenosyl-L-homocysteine + H+ | CCO-CYTOSOL | - | PENSP8T00000001554 | -
no name ENZRXN-24829 | 1-palmitoylglycerone 3-phosphate + H+ + NADPH => 1-palmitoylglycerol 3-phosphate + NADP+ | CCO-CYTOSOL | - | PENSP8T00000000566 | -
no name ENZRXN0-3801 | H2O + a peptide with an N-terminal L-methionine => L-methionine + a peptide + H+ | CCO-CYTOSOL | - | PENSP8T00000003830 or PENSP8T00000005998 | -
no name ENZRXN66-4410 | an alpha-D-mannoside + H2O => alpha-D-mannopyranose + a non glycosylated sugar acceptor | CCO-CYTOSOL | - | PENSP8T00000003643 | -
adenylate kinase | IDP + ADP <=> ITP + AMP | CCO-CYTOSOL | - | PENSP8T00000002174 | -
no name ENDOPOLYPHOSPHATASE-RXN | a polyphosphate + H2O <=> an oligophosphate | CCO-CYTOSOL | - | PENSP8T00000004102 | -
L-proline:NADP+ 5-oxidoreductase | NADPH + (S)-1-pyrroline-5-carboxylate => L-proline + NADP+ | CCO-CYTOSOL | - | PENSP8T00000007858 | -
L-proline:tRNA(Pro) ligase (AMP-forming) | L-proline + ATP + transfer RNA => AMP + diphosphate + an L-prolyl-[tRNApro] | CCO-CYTOSOL | - | PENSP8T00000007226 | -
no name ENZRXN0-3101 | RNase R degradation substrate RNA + H2O => a nucleoside 5'-monophosphate + a diribonucleotide | CCO-CYTOSOL | - | PENSP8T00000001339 or PENSP8T00000005294 | -
no name _3.6.1.24-RXN | a p-nitrophenyl 5'-nucleotide + H2O <=> a nucleoside 5'-monophosphate + 2 H+ + 4-nitrophenol | CCO-CYTOSOL | - | PENSP8T00000001714 or PENSP8T00000001921 or PENSP8T00000003916 or PENSP8T00000004905 or PENSP8T00000006033 | -
no name ENZRXN-23488 | p-nitrophenyl-alpha-L-rhamnopyranoside + H2O <=> 4-nitrophenol + beta-L-rhamnopyranose + H+ | CCO-CYTOSOL | - | PENSP8T00000006380 | -
no name ENZRXN-23490 | hesperidin + H2O <=> beta-L-rhamnopyranose + hesperitin-7-O-beta-D-glucoside | CCO-CYTOSOL | - | PENSP8T00000006380 | -
no name ENZRXN-23489 | H2O + naringin <=> beta-L-rhamnopyranose + prunin | CCO-CYTOSOL | - | PENSP8T00000006380 | -
no name RXN-14549 | adenine2142 in 25S rRNA + S-adenosyl-L-methionine => N1-methyladenine2142 in 25S rRNA + S-adenosyl-L-homocysteine + H+ | CCO-CYTOSOL | - | PENSP8T00000002955 | -
no name INORGPYROPHOSPHAT-ENZRXN | H2O + diphosphate => phosphate + H+ | CCO-CYTOSOL | - | PENSP8T00000001398 | -
phenoxyacetate 4-hydroxylase | NADPH + phenoxyacetate + oxygen => NADP+ + 4-hydroxyphenoxyacetate + H2O | CCO-CYTOSOL | - | PENSP8T00000004846 or PENSP8T00000005454 | -
no name RXN-14925 | oxygen + linoleate => (10S)-HPODE | CCO-CYTOSOL | - | PENSP8T00000003503 | -
L-valine:tRNAVal ligase (AMP-forming) | ATP + L-valine + transfer RNA => an L-valyl-[tRNAval] + AMP + diphosphate | CCO-CYTOSOL | - | PENSP8T00000005500 | -
hydrogen-peroxide:hydrogen-peroxide oxidoreductase | 2 hydrogen peroxide => 2 Water mitochondrion + O2 mitochondrial | CCO-MIT-LUM | - | PENSP8T00000006999 or PENSP8T00000008507 | -
no name ENZRXN0-6243 | a cytidine 32 in tRNA + S-adenosyl-L-methionine => S-adenosyl-L-homocysteine + H+ + a 2'-O-methylcytidine32 in tRNA | CCO-CYTOSOL | - | PENSP8T00000004655 | -
no name _1.1.1.252-RXN | scytalone + NADP+ <=> H+ + NADPH + 1,3,6,8-naphthalenetetrol | CCO-CYTOSOL | - | PENSP8T00000002382 | -
Aliphatic-amine oxidase | oxygen + H2O + an aliphatic amine => hydrogen peroxide + ammonium + an aldehyde | CCO-PERI-BAC | - | PENSP8T00000000195 | -
no name RXN-14550 | S-adenosyl-L-methionine + adenine645 in 25S rRNA => N1-methyladenine645 in 25S rRNA + S-adenosyl-L-homocysteine + H+ | CCO-CYTOSOL | - | PENSP8T00000000370 | -
no name ENZRXN-17504 | benzoate + NADPH + H+ + oxygen => H2O + 4-hydroxybenzoate_CCO-CYTOSOL + NADP+ | CCO-CYTOSOL | - | PENSP8T00000004196 | -
no name ENZRXN-20156 | an isoprenoid diphosphate + 4-hydroxybenzoate_CCO-CYTOSOL <=> a 4-hydroxy-3-polyprenylbenzoate + diphosphate | CCO-CYTOSOL | - | PENSP8T00000000047 | -
polyisopentenylpyrolinate:4-hydroxybenzoate nonaprenyltransferase | an all-trans-polyisoprenyl diphosphate + 4-hydroxybenzoate_CCO-CYTOSOL => diphosphate + a 4-hydroxy-3-polyprenylbenzoate | CCO-CYTOSOL | - | PENSP8T00000000047 | -
no name ENZRXN3O-1264 | glycerol 1-phosphate + H2O => phosphate + glycerol | CCO-CYTOSOL | - | PENSP8T00000005422 | -
phosphatidylglycerol cholinephosphohydrolase | H2O + an L-1-phosphatidyl-sn-glycerol => sn-glycerol 3-phosphate + a 1,2-diacyl-sn-glycerol | CCO-CYTOSOL | - | PENSP8T00000006647 | -
alpha,alpha-trehalose glucohydrolase | H2O + alpha,alpha-trehalose => 2 D-glucopyranose | CCO-EXTRACELLULAR | - | PENSP8T00000002623 | -
no name ENZRXN-18357 | H+ + Folates + NADPH <=> NADP+ + dhf | CCO-MIT-LUM | - | - | -
no name ENZRXN66-2528 | an amino acid + a 5-L-glutamyl-[peptide] <=> a peptide + a 5-L-glutamyl-amino acid | CCO-PERI-BAC | - | PENSP8T00000009930 | -
hydrogen-peroxide:hydrogen-peroxide oxidoreductase | 2 hydrogen peroxide => oxygen + 2 H2O | CCO-EXTRACELLULAR | - | PENSP8T00000006999 or PENSP8T00000008507 | -
no name ENZRXN0-6260 | H2O + IMP => inosine + phosphate | CCO-CYTOSOL | - | PENSP8T00000010063 | -
no name ENZRXN-16812 | H2O + (+)-copalyl diphosphate => diphosphate + ent-16-a-hydroxy-kaurene | CCO-CYTOSOL | - | PENSP8T00000008691 | -
L-aspartate:tRNA(Asp) ligase (AMP-forming) | ATP + transfer RNA + L-aspartate => diphosphate + an L-aspartyl-[tRNAAsn] + AMP | CCO-MIT-LUM | - | PENSP8T00000009755 | -
no name SARCOX-ENZRXN | H2O + oxygen + N-methyl-L-tryptophan => hydrogen peroxide + L-tryptophan + formaldehyde | CCO-CYTOSOL | - | PENSP8T00000008434 | -
L-tryptophan -tRNA(Trp) ligase (AMP-forming) | ATP + L-tryptophan + transfer RNA => an L-tryptophanyl-[tRNAtrp] + AMP + diphosphate | CCO-CYTOSOL | - | PENSP8T00000006269 | -
long-chain-fatty-acid--CoA ligase 2 | CoA + arachidate + ATP => icosanoyl-CoA + diphosphate + AMP | CCO-PERI-BAC | - | PENSP8T00000001359 or PENSP8T00000007266 | -
peroxisomal fatty-acyl coenzyme A oxidase | oxygen + icosanoyl-CoA => trans-C20-2-enoyl-CoA + hydrogen peroxide | CCO-PERI-BAC | - | PENSP8T00000002277 or PENSP8T00000007682 | -
enoyl-CoA hydratase | trans-C20-2-enoyl-CoA + H2O => 3-hydroxyicosanoyl-CoA | CCO-PERI-BAC | - | PENSP8T00000006007 | -
3-hydroxyacyl-CoA dehydrogenase | 3-hydroxyicosanoyl-CoA + NAD+ => 3-oxoicosanoyl-CoA + NADH | CCO-PERI-BAC | - | PENSP8T00000003994 | -
acetyl-CoA C-acyltransferase | 3-oxoicosanoyl-CoA + CoA => stearoyl-CoA + acetyl-CoA | CCO-PERI-BAC | - | PENSP8T00000002476 or PENSP8T00000004499 | -
peroxisomal fatty-acyl coenzyme A oxidase | oxygen + stearoyl-CoA => hydrogen peroxide + trans-octadec-2-enoyl-CoA | CCO-PERI-BAC | - | PENSP8T00000002277 or PENSP8T00000007682 | -
enoyl-CoA hydratase | H2O + trans-octadec-2-enoyl-CoA => (S)-3-hydroxy-stearoyl-CoA | CCO-PERI-BAC | - | PENSP8T00000006007 | -
3-hydroxyacyl-CoA dehydrogenase | (S)-3-hydroxy-stearoyl-CoA + NAD+ => NADH + 3-oxo-stearoyl-CoA | CCO-PERI-BAC | - | PENSP8T00000003994 | -
acetyl-CoA C-acyltransferase | CoA + 3-oxo-stearoyl-CoA => palmitoyl-CoA + acetyl-CoA | CCO-PERI-BAC | - | PENSP8T00000002476 or PENSP8T00000004499 | -
peroxisomal fatty-acyl coenzyme A oxidase | oxygen + palmitoyl-CoA => trans-hexadec-2-enoyl-CoA + hydrogen peroxide | CCO-PERI-BAC | - | PENSP8T00000002277 or PENSP8T00000007682 | -
no name ENZRXN0-6515 | a [protein]-(L-serine/L-threonine) + ATP <=> ADP + a [protein] (L-serine/L-threonine) phosphate + H+ | CCO-CYTOSOL | - | PENSP8T00000000616 or PENSP8T00000002664 or PENSP8T00000002896 or PENSP8T00000004139 or PENSP8T00000006535 or PENSP8T00000006586 or PENSP8T00000009279 | -
no name ENZRXN-20207 | oxygen + FMNH2 + thymine => (Z)-2-methylureidoacrylate peracid + FMN + H+ | CCO-CYTOSOL | - | PENSP8T00000006538 | -
peroxyureidoacrylate/ureidoacrylate amidohydrolase | (Z)-2-methylureidoacrylate peracid + H2O <=> (Z)-2-methyl-peroxyaminoacrylate + H+ + carbamate | CCO-CYTOSOL | - | PENSP8T00000010140 | -
no name ENZRXN66-18789 | 3-phospho-L-serine + H2O => phosphate + L-serine | CCO-CYTOSOL | - | PENSP8T00000004850 | -
no name ENZRXN-15113 | H+ + NADPH + (2E)-4-hydroxy-5-methyl-2-propylidene-3(2H)-furanone => NADP+ + 4-hydroxy-5-methyl-2-propyl-3(2H)-furanone | CCO-CYTOSOL | - | PENSP8T00000003788 | -
no name ENZRXN-18498 | ATP + a [protein]-N6-D-fructosyl-L-lysine <=> ADP + H+ + a [protein]-N6-(3-O-phospho-D-fructosyl)-L-lysine | CCO-CYTOSOL | - | PENSP8T00000000783 | -
no name _3.1.13.4-RXN | H2O + a mRNA with poly(A) tail => AMP + an mRNA | CCO-CYTOSOL | - | PENSP8T00000003354 | -
ceramide synthase | D-erythro-sphinganine + stearoyl-CoA => CoA + cerebrin 2 (comp. A) | CCO-CYTOSOL | - | PENSP8T00000003023 | -
2-amino-4-hydroxy-6-(erythro-1,2,3-trihydroxypropyl)dihydropteridine triphosphate phosphohydrolase (alkaline optimum) | 7,8-dihydroneopterin 3'-triphosphate => 7,8-dihydroneopterin + 3 phosphate | CCO-CYTOSOL | - | PENSP8T00000009447 | -
no name _2.7.11.6-RXN | ATP + [tyrosine-3-monooxygenase] <=> ADP + phosphorylated [tyrosine-3-monooxygenase] | CCO-CYTOSOL | - | PENSP8T00000000599 or PENSP8T00000002890 | -
S-methyl-5-thio-D-ribulose-1-phosphate hydro-lyase | S-methyl-5-thio-alpha-D-ribose 1-phosphate => H2O + 5-(methylthio)-2,3-dioxopentyl 1-phosphate | CCO-CYTOSOL | - | PENSP8T00000009454 | -
no name ENZRXN-21713 | 5-(methylthio)-2,3-dioxopentyl 1-phosphate => H+ + 2-HYDROXY-3-KETO-5-METHYLTHIO-1-PHOSPHOP_CCO-CYTOSOL no name | CCO-CYTOSOL | - | - | -
no name ENZRXN-21714 | 2-HYDROXY-3-KETO-5-METHYLTHIO-1-PHOSPHOP_CCO-CYTOSOL no name + H2O => 1,2-dihydroxy-5-(methylthio)pent-1-en-3-one + phosphate | CCO-CYTOSOL | - | - | -
no name _2.7.12.2-RXN | ATP + a [mitogen-activated protein kinase]-L-threonine <=> a [mitogen-activated protein kinase] L-threonine phosphate + H+ + ADP | CCO-CYTOSOL | - | PENSP8T00000002856 or PENSP8T00000003457 or PENSP8T00000007390 | -
1,3-beta-glucan glucohydrolase | H2O + a 1,3-beta-D-glucan => alpha-D-glucopyranose | CCO-CYTOSOL | - | PENSP8T00000005032 | -
no name ENZRXN0-3461 | trans-aconitate + S-adenosyl-L-methionine => S-adenosyl-L-homocysteine + (E)-3-(methoxycarbonyl)pent-2-enedioate | CCO-CYTOSOL | - | PENSP8T00000003292 | -
no name ENZRXN-13168 | GDP-alpha-D-mannose + beta-D-Man-(1rarr4)-beta-D-GlcNAc-(1rarr4)-alpha-D-GlcNAc-diphosphodolichol => GDP + H+ + alpha-D-Man-(1rarr3)-beta-D-Man-(1rarr4)-beta-D-GlcNAc-(1rarr4)-alpha-D-GlcNAc-diphosphodolichol | CCO-CYTOSOL | - | PENSP8T00000001969 | -
no name ENZRXN-7426 | alpha-D-Man-(1rarr3)-beta-D-Man-(1rarr4)-beta-D-GlcNAc-(1rarr4)-alpha-D-GlcNAc-diphosphodolichol + GDP-alpha-D-mannose => H+ + GDP + alpha-D-Man-(1rarr3)-[alpha-D-Man-(1rarr6)]-alpha-D-Man-(1rarr4)-beta-D-GlcNAc-(1rarr4)-alpha-D-GlcNAc-diphosphodolichol | CCO-CYTOSOL | - | PENSP8T00000001969 | -
no name ENZRXN-13169 | alpha-D-Man-(1rarr3)-[alpha-D-Man-(1rarr6)]-alpha-D-Man-(1rarr4)-beta-D-GlcNAc-(1rarr4)-alpha-D-GlcNAc-diphosphodolichol + 2 GDP-alpha-D-mannose => 2 GDP + 2 H+ + alpha-D-Man-(1rarr2)-alpha-D-Man-(1rarr2)-alpha-D-Man-(1rarr3)-[alpha-D-Man-(1rarr6)]-beta-D-Man-(1rarr4)-beta-D-GlcNAc-(1rarr4)-alpha-D-GlcNAc-diphosphodolichol | CCO-CYTOSOL | - | PENSP8T00000007184 | -
no name _3.1.2.22-RXN | H2O + a palmitoylated protein => a protein + palmitate | CCO-CYTOSOL | - | PENSP8T00000000295 | -
no name _3.4.25.1-RXN | H2O + a protein => a peptide | CCO-CYTOSOL | - | PENSP8T00000001790 or PENSP8T00000003444 or PENSP8T00000004659 or PENSP8T00000009095 or PENSP8T00000009545 or PENSP8T00000009925 | -
no name _3.4.24.39-RXN | a protein + H2O => a peptide | CCO-CYTOSOL | - | PENSP8T00000001277 | -
no name _3.4.11.22-RXN | H2O + a protein => a standard alpha amino acid + a peptide | CCO-CYTOSOL | - | PENSP8T00000003330 | -
no name _3.4.23.3-RXN | a protein + H2O => a peptide | CCO-CYTOSOL | - | PENSP8T00000001602 | -
no name _3.4.24.37-RXN | H2O + a protein => a peptide | CCO-CYTOSOL | - | PENSP8T00000005609 | -
no name _3.4.24.15-RXN | H2O + a protein => a peptide | CCO-CYTOSOL | - | PENSP8T00000005609 | -
no name ENZRXN0-4564 | H2O + a protein => a peptide | CCO-CYTOSOL | - | PENSP8T00000008218 | -
no name _3.4.24.11-RXN | a protein + H2O => a peptide | CCO-CYTOSOL | - | PENSP8T00000004051 or PENSP8T00000009528 | -
no name _3.4.23.19-RXN | a protein + H2O => a peptide | CCO-CYTOSOL | - | PENSP8T00000004179 or PENSP8T00000006886 | -
no name _3.4.23.21-RXN | H2O + a protein => a peptide | CCO-CYTOSOL | - | PENSP8T00000008734 | -
no name ENZRXN0-4263 | H2O + a protein => a peptide | CCO-CYTOSOL | - | PENSP8T00000002735 or PENSP8T00000003987 | -
no name _3.4.24.49-RXN | H2O + a protein => a peptide | CCO-CYTOSOL | - | PENSP8T00000004769 | -
no name _3.4.24.73-RXN | H2O + a protein => a peptide | CCO-CYTOSOL | - | PENSP8T00000004769 | -
no name _3.4.23.25-RXN | H2O + a protein => a peptide | CCO-CYTOSOL | - | PENSP8T00000008189 | -
no name ENZRXN66-1608 | an L-arginyl-[tRNAarg] + a protein => a tRNAarg + an N-terminal arginyl-[protein] | CCO-CYTOSOL | - | PENSP8T00000008700 | -
no name _3.4.11.21-RXN | H2O + a protein => a peptide | CCO-CYTOSOL | - | PENSP8T00000000929 | -
no name _3.4.21.61-RXN | a protein + H2O => a peptide | CCO-CYTOSOL | - | PENSP8T00000000035 | -
no name _3.4.23.27-RXN | H2O + a protein => a peptide | CCO-CYTOSOL | - | PENSP8T00000003615 or PENSP8T00000005709 or PENSP8T00000007182 | -
no name _3.4.21.63-RXN | H2O + a protein => a peptide | CCO-CYTOSOL | - | PENSP8T00000006825 | -
no name _3.4.23.18-RXN | H2O + a protein => a peptide | CCO-CYTOSOL | - | PENSP8T00000003833 | -
no name _3.4.23.1-RXN | a protein + H2O => a peptide | CCO-CYTOSOL | - | PENSP8T00000001602 | -
polyamine oxidase | N1-acetylspermidine + H2O + oxygen => hydrogen peroxide + N-acetylputrescine + 3-aminopropanal | CCO-CYTOSOL | - | PENSP8T00000006594 | -
3-aminopropanal:NAD+ oxidoreductase | H2O + 3-aminopropanal + NAD+ => NADH + beta-alanine | CCO-CYTOSOL | - | PENSP8T00000000191 or PENSP8T00000000377 or PENSP8T00000001445 or PENSP8T00000002084 or PENSP8T00000007495 or PENSP8T00000009549 | -
no name RXN-13999 | a cytosine32 in tRNASer + S-adenosyl-L-methionine => S-adenosyl-L-homocysteine + an N3-methylcytosine32 in tRNASer | CCO-CYTOSOL | - | PENSP8T00000008496 | -
1,4-alpha-D-glucan glucohydrolase | a glycogen + H2O => alpha-D-glucopyranose | CCO-EXTRACELLULAR | - | PENSP8T00000007257 | -
no name RXN-16317 | a [mitogen-activated protein kinase]-L-tyrosine + ATP <=> ADP + a [mitogen-activated protein kinase] L-tyrosine phosphate + H+ | CCO-CYTOSOL | - | PENSP8T00000002856 or PENSP8T00000003457 or PENSP8T00000007390 | -
ADP-ribose ribophosphohydrolase | ADP-D-ribose + H2O => D-ribose 5-phosphate + AMP | CCO-CYTOSOL | - | PENSP8T00000005313 | -
5,10-methylenetetrahydrofolate:NADP+ oxidoreductase | a 5,10-methylene-tetrahydrofolate + NADP+ => NADPH + a 5,10-methenyltetrahydrofolate | CCO-MIT-LUM | - | PENSP8T00000006123 | -
no name ENZRXN-25248 | an aliphatic glucosinolate + oxygen + H+ + NADPH => an omega-(methylsulfinyl)-alkyl-glucosinolate + H2O + NADP+ | CCO-CYTOSOL | - | PENSP8T00000007090 or PENSP8T00000009498 | -
no name ENZRXN-18925 | 2 H2O + fumonisin B1 => aminopentol + 2 H+ + 2 propane-1,2,3-tricarboxylate | CCO-CYTOSOL | - | PENSP8T00000002025 or PENSP8T00000005270 | -
no name ENZRXNMETA-19614 | H+ + ferulate <=> 4-vinylguaiacol + CO2 | CCO-CYTOSOL | - | PENSP8T00000008392 | -
no name _3.4.24.59-RXN | H2O + mitochondrial intermediate protein => an octapeptide + a mature protein | CCO-CYTOSOL | - | PENSP8T00000000969 | -
no name ENZRXN0-6150 | H2O + a supercoiled duplex DNA + ATP <=> a single stranded DNA + ADP + phosphate | CCO-CYTOSOL | - | PENSP8T00000001984 or PENSP8T00000002056 | -
no name ENZRXN-2000 | a single stranded DNA + H2O => a 5'-phosphooligonucleotide | CCO-CYTOSOL | - | PENSP8T00000002016 | -
no name ENZRXN-13451 | superoxide + 2 H+ => hydrogen peroxide + oxygen | CCO-PERI-BAC | - | PENSP8T00000005662 or PENSP8T00000007193 | -
no name ENZRXN-13028 | oxygen + torulene => H2O + 4-ketotorulene | CCO-CYTOSOL | - | PENSP8T00000004119 or PENSP8T00000009624 or PENSP8T00000009666 | -
no name _3.1.30.1-RXN | a generic polynucleotide substrate + H2O => a 5'-phosphomononucleotide + a 5'-phosphooligonucleotide | CCO-CYTOSOL | - | PENSP8T00000001797 | -
L-arginine:tRNA(Arg) ligase (AMP-forming) | L-arginine + ATP + transfer RNA => diphosphate + an L-arginyl-[tRNAarg] + AMP | CCO-CYTOSOL | - | PENSP8T00000010292 | -
no name ENZRXN-19338 | GTP + 5'-phospho-ribonucleotide-[tRNAHis] + ATP => AMP + 5'-triphospho-guanosine-ribonucleotide-[tRNAHis] + diphosphate | CCO-CYTOSOL | - | PENSP8T00000002588 | -
no name ENZRXN-13451 | 2 H+ + superoxide => oxygen + hydrogen peroxide | CCO-CYTOSOL | - | PENSP8T00000005662 or PENSP8T00000007193 | -
sphingosine hydroxylase/ syringomycin response protein 2 | oxygen + D-erythro-sphinganine + NADPH => phytosphingosine + NADP+ | CCO-CYTOSOL | - | PENSP8T00000001375 | -
ceramide synthase | phytosphingosine + stearoyl-CoA => cerebrin 1 (comp. A) + CoA | CCO-CYTOSOL | - | PENSP8T00000003023 | -
no name ENZRXN3O-935 | H2O + a (2'R)-2'-hydroxy-phytoceramide <=> phytosphingosine + a (2R)-2-hydroxy fatty acid | CCO-CYTOSOL | - | PENSP8T00000005829 | -
no name ENZRXN-22112 | an alpha L-rhamnoside + H2O => beta-L-rhamnopyranose + a non rhamnosylated rhamnosyl acceptor | CCO-CYTOSOL | - | PENSP8T00000004679 | -
no name ENZRXN-20118 | a cutin + H2O => a cutin monomer | CCO-CYTOSOL | - | PENSP8T00000006196 | -
no name RXN-12727 | a uridine38/39 in tRNA <=> a pseudouridine38/39 in tRNA | CCO-CYTOSOL | - | PENSP8T00000005823 | -
no name ENZRXNT9-2221 | AMP + ATP => 2 ADP | CCO-MIT-LUM | - | PENSP8T00000002174 | -
no name ENZRXN66-18789 | H2O + 3-phospho-L-serine => phosphate + L-serine | CCO-PERI-BAC | - | PENSP8T00000004850 | -
(S)-dihydroorotate:oxygen oxidoreductase | O2 mitochondrial + (S)-dihydroorotate <=> orotate + hydrogen peroxide | CCO-MIT-LUM | - | PENSP8T00000005502 | -
acyl-CoA dehydrogenase | icosanoyl-CoA + FAD => FADH2 + trans-C20-2-enoyl-CoA | CCO-MIT-LUM | - | PENSP8T00000005485 or PENSP8T00000007504 or PENSP8T00000008449 | -
no name ENZRXN66-6098 | ATP + a protein containing an (L-serine/L-threonine)-L-proline motif <=> ADP + a protein containing a phosphorylated (L-serine/L-threonine)-L-proline motif + H+ | CCO-CYTOSOL | - | PENSP8T00000000912 or PENSP8T00000005228 or PENSP8T00000010143 | -
no name GLY-X-CARBOXYPEPTIDASE-RXN | H2O + a peptide with a penultimate glycine => a peptide with a C-terminal glycine + an amino acid | CCO-CYTOSOL | - | PENSP8T00000006810 | -
no name ENZRXN-17149 | H2O + 5',5'''-diadenosine hexaphosphate <=> H+ + AMP + adenosine pentaphosphate | CCO-CYTOSOL | - | PENSP8T00000004817 | -
no name ENZRXN-18591 | 2 ATP + a 3'-half-tRNA molecule with a 5'-OH end + H2O + a 5'-half-tRNA molecule with a 2',3'-cyclic phosphate end => 2 H+ + a 2'-phospho-[ligated tRNA] + diphosphate + ADP + AMP | CCO-CYTOSOL | - | PENSP8T00000000446 | -
L-asparagine:tRNA(Asn) ligase (AMP-forming) | L-asparagine + ATP + transfer RNA => diphosphate + AMP + an L-asparaginyl-[tRNAasn] | CCO-MIT-LUM | - | PENSP8T00000007369 or PENSP8T00000008318 | -
no name _2.7.1.109-RXN | ATP + a 3-hydroxy-3-methylglutaryl-CoA reductase <=> ADP + a 3-hydroxy-3-methylglutaryl-CoA reductase-phosphate | CCO-CYTOSOL | - | PENSP8T00000005949 | -
3-hydroxyacyl-CoA dehydrogenase | NAD+ + (3R)-hydroxy-undecanoyl-CoA => 3-oxoundecanoyl-CoA + NADH | CCO-PERI-BAC | - | PENSP8T00000003994 | -
acetyl-CoA C-acyltransferase | CoA + 3-oxoundecanoyl-CoA => nonanoyl-CoA + acetyl-CoA | CCO-PERI-BAC | - | PENSP8T00000002476 or PENSP8T00000004499 | -
peroxisomal fatty-acyl coenzyme A oxidase | nonanoyl-CoA + oxygen => hydrogen peroxide + 2-trans-nonenoyl-CoA | CCO-PERI-BAC | - | PENSP8T00000002277 or PENSP8T00000007682 | -
enoyl-CoA hydratase | 2-trans-nonenoyl-CoA + H2O => (3R)-hydroxy-nonanoyl-CoA | CCO-PERI-BAC | - | PENSP8T00000006007 | -
3-hydroxyacyl-CoA dehydrogenase | NAD+ + (3R)-hydroxy-nonanoyl-CoA => NADH + 3-oxononanoyl-CoA | CCO-PERI-BAC | - | PENSP8T00000003994 | -
acetyl-CoA C-acyltransferase | CoA + 3-oxononanoyl-CoA => heptanoyl-CoA + acetyl-CoA | CCO-PERI-BAC | - | PENSP8T00000002476 or PENSP8T00000004499 | -
no name ENZRXN-21364 | H+ + 5-fluorocytosine + H2O <=> ammonium + 5-fluorouracil | CCO-CYTOSOL | - | PENSP8T00000002679 | -
no name ENZRXN0-2481 | NADPH + H+ + ethyl-2-methylacetoacetate => NADP+ + ethyl-(2R)-methyl-(3S)-hydroxybutanoate | CCO-CYTOSOL | - | PENSP8T00000008334 | -
no name ENZRXN0-7743 | fructose 1,6-bisphosphate + H2O => beta-D-fructofuranose 6-phosphate + phosphate | CCO-PERI-BAC | - | PENSP8T00000003641 | -
no name ENZRXN-19707 | H2O + Glc3Man9GlcNAc2 => D-glucopyranose + Glc2Man9GlcNAc2 | CCO-CYTOSOL | - | PENSP8T00000006043 | -
carnitine O-acetyltransferase | L-carnitine + myristoyl-CoA <=> myristoylcarnitine + CoA | CCO-MIT-LUM | - | PENSP8T00000000632 | -
no name _3.4.14.9-RXN | a polypeptide + H2O => a peptide + a tripeptide | CCO-CYTOSOL | - | PENSP8T00000003179 or PENSP8T00000005709 | -
L-cysteine:[ThiI] sulfurtransferase | an [L-cysteine desulfurase]-L-cysteine + L-cysteine => L-alanine + an [L-cysteine desulfurase] L-cysteine persulfide | CCO-MIT-LUM | - | PENSP8T00000005606 | -
no name ASPARAGHYDA-ENZRXN | L-asparagine + H2O => L-aspartate + ammonium | CCO-PERI-BAC | - | PENSP8T00000008848 or PENSP8T00000004014 | -
raffinose fructohydrolase | raffinose + H2O => melibiose + keto-D-fructose | CCO-EXTRACELLULAR | - | PENSP8T00000007033 | -
melibiose galactohydrolase | H2O + melibiose => alpha-D-glucopyranose + beta-D-galactose | CCO-EXTRACELLULAR | - | PENSP8T00000002573 | -
no name ENZRXN0-8169 | D-gluconate 6-phosphate + H2O => phosphate + D-gluconate | CCO-PERI-BAC | - | PENSP8T00000009672 | -
no name RXN-14923 | oleate + oxygen => (8E,10S)-10-hydroperoxyoctadec-8-enoate | CCO-CYTOSOL | - | PENSP8T00000003503 | -